Fluorobenzoate degradation - Rufibacter radiotolerans
KEGG pathway ruf00364
Organism: Rufibacter radiotolerans (Prokaryotes > Bacteria > Bacteroidota > Rufibacter)
Derived from the reference map by orthology, which does not show that the pathway is active here.
Only part of this genome's gene assignments is listed here.
Class: Metabolism > Xenobiotics biodegradation and metabolism

Reactions:
  5-Fluoromuconolactone => 2-Maleylacetate. 5-Fluoromuconolactone + H2O <=> 2-Maleylacetate + Hydrofluoric acid (R08120, EC 3.1.1.45). Catalysed by carboxymethylenebutenolidase: TH63_04155.
  4-Fluoromuconolactone => 2-Maleylacetate. 4-Fluoromuconolactone + H2O <=> 2-Maleylacetate + Hydrofluoric acid (R08121, EC 3.1.1.45). Catalysed by carboxymethylenebutenolidase: TH63_04155.
